Organism: Bombus bifarius. Proteins placed by automatic annotation (unreviewed entries).

Member: thymidylate synthase (EC 2.1.1.45). Genes: LOC117214198 (A0A6P8N659)
  dUMP + (6R)-5,10-methylene-5,6,7,8-tetrahydrofolate = 7,8-dihydrofolate + dTMP [RHEA:12104]

Pathway: dTTP biosynthesis (pyrimidine metabolism) in Bombus bifarius.
